Menaquinone biosynthesis in Carnobacterium divergens DSM 20623

Class: Quinol/quinone metabolism. Proteins placed by automatic annotation (unreviewed entries).

Member: o-succinylbenzoate synthase (EC 4.2.1.113). Genes: menC (IV74_GL000910, A0A0R2HZE1)
  (1R,6R)-6-hydroxy-2-succinyl-cyclohexa-2,4-diene-1-carboxylate = 2-succinylbenzoate + H2O [RHEA:10196]
Member: o-succinylbenzoate--CoA ligase (EC 6.2.1.26). Genes: menE (IV74_GL001679, A0A0R2HXZ5)
  2-succinylbenzoate + ATP + CoA = 2-succinylbenzoyl-CoA + AMP + diphosphate [RHEA:17009]
Member: 2-succinyl-5-enolpyruvyl-6-hydroxy-3-cyclohexene-1-carboxylic-acid synthase (EC 2.2.1.9). Genes: menD (IV74_GL000912, A0A0R2HVS5)
  isochorismate + 2-oxoglutarate + H(+) = 5-enolpyruvoyl-6-hydroxy-2-succinyl-cyclohex-3-ene-1-carboxylate + CO2 [RHEA:25593]
Member: 2-succinyl-6-hydroxy-2,4-cyclohexadiene-1-carboxylate synthase (EC 4.2.99.20). Genes: menH (IV74_GL000911, A0A0R2I402)
  5-enolpyruvoyl-6-hydroxy-2-succinyl-cyclohex-3-ene-1-carboxylate = (1R,6R)-6-hydroxy-2-succinyl-cyclohexa-2,4-diene-1-carboxylate + pyruvate [RHEA:25597]
Member: 1,4-dihydroxy-2-naphthoyl-CoA synthase (EC 4.1.3.36). Genes: menB (IV74_GL001678, A0A0R2HXU3)
  2-succinylbenzoyl-CoA + H(+) = 1,4-dihydroxy-2-naphthoyl-CoA + H2O [RHEA:26562]
Other members. Genes: IV74_GL000544 (A0A0R2HW31), IV74_GL000230 (A0A0R2HX47)
